A KEGG organism pathway
Organism: Candidatus Protochlamydia amoebophila (Prokaryotes > Bacteria > Chlamydiota > Protochlamydia)
Projected from a reference pathway through KEGG orthologs, so not all of it need apply to this organism.

[Genes]
* PC_RS02100: unnamed protein product [K03076]
* PC_RS02865: unnamed protein product [K03073]
* PC_RS03860: unnamed protein product [K03075]
* PC_RS01220: unnamed protein product [K12257]
* PC_RS07390: unnamed protein product [K03210]
* PC_RS05210: unnamed protein product [K03217]
* PC_RS00720: unnamed protein product [K03070; EC 7.4.2.8]
* PC_RS03140: unnamed protein product [K03106; EC 3.6.5.4]
* ffs (PC_RS10305): SRP_RNA [K01983]
* PC_RS06250: unnamed protein product [K03110]
* PC_RS02415: unnamed protein product [K03100; EC 3.4.21.89]
* PC_RS08610: unnamed protein product [K03101; EC 3.4.23.36]

The pathway described above: Protein export - Candidatus Protochlamydia amoebophila
KEGG pathway pcu03060
Class: Genetic Information Processing > Folding, sorting and degradation
